Organism: Sequoiadendron giganteum
Source: MapMan bin assignment (PLAZA 5.0)

Genes assigned to this bin (1):
- SEGI_19802

MapMan bin: Vesicle trafficking > Golgi-ER retrograde trafficking > vesicle tethering > COG tethering complex > component COG2
Identifier: 22.2.3.1.2
Parent bin: Vesicle trafficking > Golgi-ER retrograde trafficking > vesicle tethering > COG tethering complex
